photosynthesis light reactions

Organism: Zea mays Ky21
Source: MaizeGDB_E2P2_Ky21 E2P2 pathway table (computationally predicted pathway/genome database)

Identifier: PWY-101
Pathway class: Electron Transfer Chains; Photosynthesis
Expected taxonomic range: Cyanobacteriota; Dictyochophyceae; Glaucocystophyceae; Chlorarachniophyceae; Raphidophyceae; Eustigmatophyceae; Dinophyceae; Chromerida; Bacillariophyta; Cryptophyta; Haptophyceae; Xanthophyceae; Chlorophyta; Euglenozoa; Rhodophyta; Phaeophyceae; Chrysophyceae; Bacteria; Viridiplantae
Evidence in the reference record: experimental

Summary (from the reference record of this pathway):
Photosynthesis is composed of two processes, the light reactions and the dark reactions. The light reactions take place in the two photosystems - photosystem I and photosystem II, where light energy is harvested and is used to power the transfer of electrons from water, via a series of electron donors and acceptors, to the final acceptor NADP+, which is reduced to NADPH. The NADPH generated by the light reactions is used for sugar synthesis in the dark reactions. The light reactions also generate a proton motive force across the thylakoid membrane, and the proton gradient is used to synthesize ATP. There are two general chemical reactions involved in the light reactions: water oxidation in photosystem II, and NADP reduction in photosystem I. Both of the photosystems are large multiprotein complexes contained within the thylakoid membranes of all types of plants, algae and cyanobacteria, and both photosystems capture the light by means of large antennae systems, consisting of chlorophylls and carotenoids. Photosystem II (PSII) utilizes solar energy for splitting water molecules, and transfers the electrons obtained from the water molecule via an electron transfer chain that ends with a plastoquinone. The excitation of the photosystem II reaction center (RC) via light absorption by chlorophylls in the antenna drives the transfer of a very high potential electron from the cluster of four chlorophylls bound to the D1- and D2-proteins (known as P680) to a pheophytin acceptor, resulting in a P680* radical. The radical transfers the electron to a firmly bound a plastoquinone (PQ) called QA, which transfers it to a second, not firmly bound PQ, called QB. When QB is fully reduced and protonated to PLASTOQUINOL-1 (PQH2) form, it diffuses from the QB-binding site into the lipid matrix of the membrane (for more information see photosystem II). The path between the two photosystems is not direct. The QB plastoquinone first transfers the electrons to a third complex, the plastoquinol--plastocyanin reductase (better known as the cytochrome b6f complex monomer), where the electrons are transferred to the protein plastocyanin. Finally plastocyanin travels to photosystem I, and delivers the electrons to one of its components, P700, which is located on the inside of the thylakoids (the lumen). photosystem I (PS I) catalyzes the light driven electron transfer from plastocyanin to a ferredoxin, which is on the stromal side of the membrane. As in photosystem II, photosystem I performs both light capturing and electron transfer. The light capturing is performed by the large antenna system that consists of 90 antenna chlorophylls and 22 carotenoids. The electron transport chain consists of six chlorophylls, two phylloquinones and three [4Fe-4S] iron-sulfur clusters. The electron transfer chain of PS I starts with P700, a heterodimer of a chlorophyll a and a chlorophyll a' (the C13 epimer of chlorophyll a). As in photosystem II, a high energy electron is removed from P700 after excitation by light, and that electron is transferred through the system. The role of the electron delivered from photosystem II by plastocyanin is to re-reduce P700. From P700 the electron is transferred stepwise to A (a chlorophyll a molecule), A0 (another chlorophyll a molecule), A1 (a phylloquinone molecule) and then through three 4Fe4S clusters, named FX, FA and FB. From the terminal 4Fe4S cluster, FB, the electron is transferred to the 2Fe2S cluster of a ferredoxin, which leaves photosystem I and transfers the electron to the ferredoxin-NADP oxidoreductase (EC 1.18.1.2), where NADP+ is finally reduced to NADPH. Under conditions of iron limitation, a flavodoxin may replace the ferredoxin [PMID 15977059]. Cyanobacterial PS I can exist in both trimeric and monomeric forms. The trimeric form has been shown to be the prominent oligomeric state at low light intensity. The monomeric unit of PSI from Synechococcus elongatus consists of 12 protein subunits, to which 127 cofactors are non-covalently bound. Some components of photosystem I and photosystem II in plants are different from those in photosynthetic microbes.

Reaction steps:
1. hν [cytosol] + 2 plastoquinone + 4 H+ [out] + 2 H2O [in] => 2 plastoquinol + 4 H+ [in] + dioxygen [in] (EC 1.10.3.9; PSII-RXN)
   enzyme: photosystem II, encoded by Zm00031ab029800, Zm00031ab036720, Zm00031ab041440, Zm00031ab074030, Zm00031ab091010, Zm00031ab128630, Zm00031ab143590, Zm00031ab155740, Zm00031ab165760, Zm00031ab255410, Zm00031ab266550, Zm00031ab266700, Zm00031ab309980, Zm00031ab321670, Zm00031ab335140, Zm00031ab343400, Zm00031ab343970, Zm00031ab343990, Zm00031ab349770, Zm00031ab350240, Zm00031ab367300, Zm00031ab372700, Zm00031ab395530, Zm00031ab424200, Zm00031ab437430, Zm00031ab452990, Zm00031ab453020, Zm00031ab453210, Zm00031ab453410, Zm00031ab453450, Zm00031ab453880, Zm00031ab454160, Zm00031ab455050, Zm00031ab455870, Zm00031ab455900, Zm00031ab456310, Zm00031ab456340, Zm00031ab456960, Zm00031ab456990, Zm00031ab457310, Zm00031ab458360, Zm00031ab458390, Zm00031ab458420
2. a plastoquinol + 2 oxidized plastocyanin [in] + 2 H+ [out] => a plastoquinone + 4 H+ [in] + 2 reduced plastocyanin [in] (EC 7.1.1.6; PLASTOQUINOL--PLASTOCYANIN-REDUCTASE-RXN)
   no enzyme is linked to this step in the database
3. hν [cytosol] + a reduced plastocyanin [in] + an oxidized ferredoxin [iron-sulfur] cluster [out] => an oxidized plastocyanin [in] + a reduced ferredoxin [iron-sulfur] cluster [out] (EC 1.97.1.12; RXN-15479)
   enzyme: photosystem I, encoded by Zm00031ab022610, Zm00031ab058600, Zm00031ab061970, Zm00031ab086480, Zm00031ab222310, Zm00031ab279150, Zm00031ab333470, Zm00031ab452890, Zm00031ab452900, Zm00031ab452910, Zm00031ab453320, Zm00031ab453330, Zm00031ab453340, Zm00031ab453760, Zm00031ab453770, Zm00031ab453780, Zm00031ab455160, Zm00031ab455170, Zm00031ab455180, Zm00031ab455770, Zm00031ab455780, Zm00031ab455790, Zm00031ab457400, Zm00031ab458230
4. NADP+ [out] + H+ [out] + 2 reduced ferredoxin [iron-sulfur] cluster [out] <=> 2 oxidized ferredoxin [iron-sulfur] cluster [out] + NADPH [out] (EC 1.18.1.2; 1.18.1.2-RXN)
   enzyme: ferredoxin--NADP(+) reductase, encoded by Zm00031ab060640, Zm00031ab062380, Zm00031ab100950, Zm00031ab125530, Zm00031ab145480, Zm00031ab280250, Zm00031ab295260, Zm00031ab295270, Zm00031ab311630, Zm00031ab377100, Zm00031ab383170, Zm00031ab394050

Genes (79): Zm00031ab029800, Zm00031ab036720, Zm00031ab041440, Zm00031ab074030, Zm00031ab091010, Zm00031ab128630, Zm00031ab143590, Zm00031ab155740, Zm00031ab165760, Zm00031ab255410, Zm00031ab266550, Zm00031ab266700, Zm00031ab309980, Zm00031ab321670, Zm00031ab335140, Zm00031ab343400, Zm00031ab343970, Zm00031ab343990, Zm00031ab349770, Zm00031ab350240, Zm00031ab367300, Zm00031ab372700, Zm00031ab395530, Zm00031ab424200, Zm00031ab437430, Zm00031ab452990, Zm00031ab453020, Zm00031ab453210, Zm00031ab453410, Zm00031ab453450, Zm00031ab453880, Zm00031ab454160, Zm00031ab455050, Zm00031ab455870, Zm00031ab455900, Zm00031ab456310, Zm00031ab456340, Zm00031ab456960, Zm00031ab456990, Zm00031ab457310, Zm00031ab458360, Zm00031ab458390, Zm00031ab458420, Zm00031ab022610, Zm00031ab058600, Zm00031ab061970, Zm00031ab086480, Zm00031ab222310, Zm00031ab279150, Zm00031ab333470, Zm00031ab452890, Zm00031ab452900, Zm00031ab452910, Zm00031ab453320, Zm00031ab453330, Zm00031ab453340, Zm00031ab453760, Zm00031ab453770, Zm00031ab453780, Zm00031ab455160, Zm00031ab455170, Zm00031ab455180, Zm00031ab455770, Zm00031ab455780, Zm00031ab455790, Zm00031ab457400, Zm00031ab458230, Zm00031ab060640, Zm00031ab062380, Zm00031ab100950, Zm00031ab125530, Zm00031ab145480, Zm00031ab280250, Zm00031ab295260, Zm00031ab295270, Zm00031ab311630, Zm00031ab377100, Zm00031ab383170, Zm00031ab394050
